A KEGG organism pathway
Organism: Paenibacillus albicereus (Prokaryotes > Bacteria > Bacilli > Paenibacillus)
The steps and any description are KEGG's general ones. This genome's genes are matched to them by orthology.

[Reaction sequence 1]
(1) UDP => dUDP. dUDP + Thioredoxin disulfide + H2O <=> Thioredoxin + UDP (R02018, EC 1.17.4.1). Catalysed by ribonucleoside-diphosphate reductase alpha chain: nrdE (HGI30_18980); ribonucleoside-diphosphate reductase beta chain: nrdF (HGI30_18975).
(2) dUDP <=> dUTP. ATP + dUDP <=> ADP + dUTP (R02331, EC 2.7.4.6). Catalysed by nucleoside-diphosphate kinase: ndk (HGI30_10130), ndk (HGI30_11350).
(3) dUTP => dUMP. dUTP + H2O <=> dUMP + Diphosphate (R02100, EC 3.6.1.23). Catalysed by dUTP diphosphatase: dut (HGI30_12150).
(4) dUMP => dTMP. dUMP + 5,10-Methylenetetrahydrofolate <=> Dihydrofolate + dTMP (R02101, EC 2.1.1.45). Catalysed by thymidylate synthase: thyA (HGI30_11105).
(5) dTMP => dTDP. ATP + dTMP <=> ADP + dTDP (R02094, EC 2.7.4.9). Catalysed by dTMP kinase: HGI30_00085.
(6) dTDP <=> dTTP. ATP + dTDP <=> ADP + dTTP (R02093, EC 2.7.4.6). Catalysed by nucleoside-diphosphate kinase: ndk.

[Reaction sequence 2]
(1) UMP <=> UDP. ATP + UMP <=> ADP + UDP (R00158, EC 2.7.4.22). Catalysed by uridylate kinase: HGI30_12255.
(2) UDP <=> UTP. ATP + UDP <=> ADP + UTP (R00156, EC 2.7.4.6). Catalysed by nucleoside-diphosphate kinase: ndk.
(3) UTP => CTP. ATP + UTP + Ammonia <=> ADP + Orthophosphate + CTP (R00571, EC 6.3.4.2). Catalysed by CTP synthase: HGI30_01220. Alternatively: ATP + UTP + L-Glutamine + H2O <=> ADP + Orthophosphate + CTP + L-Glutamate (R00573, EC 6.3.4.2). Catalysed by CTP synthase: HGI30_01220.
(4) CTP <=> CDP. ATP + CDP <=> ADP + CTP (R00570, EC 2.7.4.6). Catalysed by nucleoside-diphosphate kinase: ndk.

[Reaction sequence 3]
(1) ADP => dADP. dADP + Thioredoxin disulfide + H2O <=> Thioredoxin + ADP (R02017, EC 1.17.4.1). Catalysed by ribonucleoside-diphosphate reductase alpha chain: nrdE; ribonucleoside-diphosphate reductase beta chain: nrdF.
(2) dADP => dATP. ATP + dADP <=> ADP + dATP (R01137, EC 2.7.4.6). Catalysed by nucleoside-diphosphate kinase: ndk.
(3) New starting compound: GDP => dGDP. dGDP + Thioredoxin disulfide + H2O <=> GDP + Thioredoxin (R02019, EC 1.17.4.1). Catalysed by ribonucleoside-diphosphate reductase alpha chain: nrdE; ribonucleoside-diphosphate reductase beta chain: nrdF.
(4) dGDP => dGTP. ATP + dGDP <=> ADP + dGTP (R01857, EC 2.7.4.6). Catalysed by nucleoside-diphosphate kinase: ndk.
(5) New starting compound: CDP => dCDP. dCDP + Thioredoxin disulfide + H2O <=> Thioredoxin + CDP (R02024, EC 1.17.4.1). Catalysed by ribonucleoside-diphosphate reductase alpha chain: nrdE; ribonucleoside-diphosphate reductase beta chain: nrdF.
(6) dCDP <=> dCTP. ATP + dCDP <=> ADP + dCTP (R02326, EC 2.7.4.6). Catalysed by nucleoside-diphosphate kinase: ndk.
(7) New starting compound: UDP => dUDP. Reaction R02018 (nrdE, nrdF), as in step 1 of reaction sequence 1.
(8) dUDP <=> dUTP. Reaction R02331 (ndk), as in step 2 of reaction sequence 1.

[Reaction sequence 4]
(1) L-Glutamine => Carbamoyl phosphate. 2 ATP + L-Glutamine + HCO3- + H2O <=> 2 ADP + Orthophosphate + L-Glutamate + Carbamoyl phosphate (R00575, EC 6.3.5.5). Catalysed by carbamoyl-phosphate synthase large subunit: carB (HGI30_13465); carbamoyl-phosphate synthase small subunit: carA (HGI30_13470).
(2) Carbamoyl phosphate => N-Carbamoyl-L-aspartate. Carbamoyl phosphate + L-Aspartate <=> Orthophosphate + N-Carbamoyl-L-aspartate (R01397, EC 2.1.3.2). Catalysed by aspartate carbamoyltransferase catalytic subunit: HGI30_13480.
(3) N-Carbamoyl-L-aspartate <=> (S)-Dihydroorotate. (S)-Dihydroorotate + H2O <=> N-Carbamoyl-L-aspartate (R01993, EC 3.5.2.3). Catalysed by dihydroorotase: HGI30_01890, HGI30_13475.
(4) (S)-Dihydroorotate <=> Orotate. (S)-Dihydroorotate + Quinone <=> Orotate + Hydroquinone (R01868, EC 1.3.5.2). Catalysed by dihydroorotate dehydrogenase: HGI30_08585.
(5) Orotate + 5-Phospho-alpha-D-ribose 1-diphosphate <=> Orotidine 5'-phosphate. Orotidine 5'-phosphate + Diphosphate <=> Orotate + 5-Phospho-alpha-D-ribose 1-diphosphate (R01870, EC 2.4.2.10). Catalysed by orotate phosphoribosyltransferase: HGI30_13455.
(6) Orotidine 5'-phosphate => UMP. Orotidine 5'-phosphate <=> UMP + CO2 (R00965, EC 4.1.1.23). Catalysed by orotidine-5'-phosphate decarboxylase: pyrF (HGI30_13460).

[Further reactions]
Uracil => UMP. UMP + Diphosphate <=> Uracil + 5-Phospho-alpha-D-ribose 1-diphosphate (R00966, EC 2.4.2.9). Catalysed by uracil phosphoribosyltransferase: upp (HGI30_21415); pyrimidine operon attenuation protein / uracil phosphoribosyltransferase: pyrR (HGI30_13485).
UMP => Uridine. UMP + H2O <=> Uridine + Orthophosphate (R00963, EC 3.1.3.5). Catalysed by 2',3'-cyclic-nucleotide 2'-phosphodiesterase / 3'-nucleotidase / 5'-nucleotidase: HGI30_07370.
Uridine => UMP. ATP + Uridine <=> ADP + UMP (R00964, EC 2.7.1.48). Catalysed by uridine kinase: udk (HGI30_20220).
Uridine => UMP. UTP + Uridine <=> UDP + UMP (R00967). Catalysed by uridine kinase: udk.
Uridine => UMP. GTP + Uridine <=> GDP + UMP (R00968, EC 2.7.1.48). Catalysed by uridine kinase: udk.
Uridine => UMP. ITP + Uridine <=> IDP + UMP (R00970). Catalysed by uridine kinase: udk.
Uridine <=> Uracil. Uridine + Orthophosphate <=> Uracil + alpha-D-Ribose 1-phosphate (R01876, EC 2.4.2.2). Catalysed by pyrimidine-nucleoside phosphorylase: HGI30_11640; purine/pyrimidine-nucleoside phosphorylase: HGI30_06745.
Uridine => UMP. dGTP + Uridine <=> dGDP + UMP (R01880). Catalysed by uridine kinase: udk.
Uridine => UMP. dTTP + Uridine <=> dTDP + UMP (R02097). Catalysed by uridine kinase: udk.
Uridine => UMP. dCTP + Uridine <=> dCDP + UMP (R02327). Catalysed by uridine kinase: udk.
Uridine => UMP. dUTP + Uridine <=> dUDP + UMP (R02332). Catalysed by uridine kinase: udk.
dUMP => dUDP. ATP + dUMP <=> ADP + dUDP (R02098, EC 2.7.4.9). Catalysed by dTMP kinase: HGI30_00085.
dUMP => Deoxyuridine. dUMP + H2O <=> Deoxyuridine + Orthophosphate (R02102, EC 3.1.3.5). Catalysed by 2',3'-cyclic-nucleotide 2'-phosphodiesterase / 3'-nucleotidase / 5'-nucleotidase: HGI30_07370.
Deoxyuridine => dUMP. ATP + Deoxyuridine <=> ADP + dUMP (R02099, EC 2.7.1.21). Catalysed by thymidine kinase: HGI30_11630.
Deoxyuridine <=> Uracil. Deoxyuridine + Orthophosphate <=> Uracil + 2-Deoxy-D-ribose 1-phosphate (R02484, EC 2.4.2.2). Catalysed by pyrimidine-nucleoside phosphorylase: HGI30_11640.
dTMP => Thymidine. dTMP + H2O <=> Thymidine + Orthophosphate (R01569, EC 3.1.3.5). Catalysed by 2',3'-cyclic-nucleotide 2'-phosphodiesterase / 3'-nucleotidase / 5'-nucleotidase: HGI30_07370.
Thymidine => dTMP. ATP + Thymidine <=> ADP + dTMP (R01567, EC 2.7.1.21). Catalysed by thymidine kinase: HGI30_11630.
Thymidine <=> Thymine + 2-Deoxy-D-ribose 1-phosphate. Thymidine + Orthophosphate <=> Thymine + 2-Deoxy-D-ribose 1-phosphate (R01570, EC 2.4.2.2). Catalysed by pyrimidine-nucleoside phosphorylase: HGI30_11640; purine/pyrimidine-nucleoside phosphorylase: HGI30_06745.
dTTP => dTMP. dTTP + H2O <=> dTMP + Diphosphate (R11323, EC 3.6.1.-). Catalysed by nucleoside triphosphate pyrophosphatase: HGI30_16125.
UTP => UMP. UTP + H2O <=> UMP + Diphosphate (R00662, EC 3.6.1.-). Catalysed by nucleoside triphosphate pyrophosphatase: HGI30_16125.
CTP => CMP. CTP + H2O <=> CMP + Diphosphate (R00515, EC 3.6.1.-). Catalysed by nucleoside triphosphate pyrophosphatase: HGI30_16125.
Cytosine <=> Cytidine. Cytidine + Orthophosphate <=> Cytosine + alpha-D-Ribose 1-phosphate (R02296, EC 2.4.2.2). Catalysed by pyrimidine-nucleoside phosphorylase: HGI30_11640; purine/pyrimidine-nucleoside phosphorylase: HGI30_06745.
Cytidine => CMP. ATP + Cytidine <=> ADP + CMP (R00513, EC 2.7.1.48). Catalysed by uridine kinase: udk.
CMP => Cytidine. CMP + H2O <=> Cytidine + Orthophosphate (R00511, EC 3.1.3.5). Catalysed by 2',3'-cyclic-nucleotide 2'-phosphodiesterase / 3'-nucleotidase / 5'-nucleotidase: HGI30_07370.
Cytidine => CMP. UTP + Cytidine <=> UDP + CMP (R00516). Catalysed by uridine kinase: udk.
CMP <=> CDP. ATP + CMP <=> ADP + CDP (R00512, EC 2.7.4.25). Catalysed by CMP/dCMP kinase: HGI30_09985.
dCMP => dUMP. dCMP + H2O <=> dUMP + Ammonia (R01663, EC 3.5.4.12). Catalysed by dCMP deaminase: HGI30_14405.
dCMP => Deoxycytidine. dCMP + H2O <=> Deoxycytidine + Orthophosphate (R01664, EC 3.1.3.5). Catalysed by 2',3'-cyclic-nucleotide 2'-phosphodiesterase / 3'-nucleotidase / 5'-nucleotidase: HGI30_07370.
Deoxycytidine => dCMP. ATP + Deoxycytidine <=> ADP + dCMP (R01666, EC 2.7.1.74). Catalysed by deoxyadenosine/deoxycytidine kinase: HGI30_20670.
dCMP <=> dCDP. ATP + dCMP <=> ADP + dCDP (R01665, EC 2.7.4.25). Catalysed by CMP/dCMP kinase: HGI30_09985.
2'-Deoxy-5-hydroxymethylcytidine-5'-diphosphate => 2'-Deoxy-5-hydroxymethylcytidine-5'-triphosphate. 2'-Deoxy-5-hydroxymethylcytidine-5'-diphosphate + ATP <=> 2'-Deoxy-5-hydroxymethylcytidine-5'-triphosphate + ADP (R00139, EC 2.7.4.6). Catalysed by nucleoside-diphosphate kinase: ndk.
Deoxycytidine => Deoxyuridine. Deoxycytidine + H2O <=> Deoxyuridine + Ammonia (R02485, EC 3.5.4.5). Catalysed by cytidine deaminase: cdd (HGI30_13895).
Cytidine => CMP. GTP + Cytidine <=> GDP + CMP (R00517, EC 2.7.1.48). Catalysed by uridine kinase: udk.
Cytidine => CMP. dATP + Cytidine <=> dADP + CMP (R01548). Catalysed by uridine kinase: udk.
Cytidine => Uridine. Cytidine + H2O <=> Uridine + Ammonia (R01878, EC 3.5.4.5). Catalysed by cytidine deaminase: cdd.
Cytidine => CMP. dGTP + Cytidine <=> dGDP + CMP (R02091). Catalysed by uridine kinase: udk.
Cytidine => CMP. dCTP + Cytidine <=> dCDP + CMP (R02371). Catalysed by uridine kinase: udk.
Cytidine => CMP. dUTP + Cytidine <=> dUDP + CMP (R02372). Catalysed by uridine kinase: udk.
2',3'-Cyclic UMP => 3'-UMP. 2',3'-Cyclic UMP + H2O <=> 3'-UMP (R03538, EC 3.1.4.16). Catalysed by 2',3'-cyclic-nucleotide 2'-phosphodiesterase / 3'-nucleotidase / 5'-nucleotidase: HGI30_07370; 2',3'-cyclic-nucleotide 2'-phosphodiesterase: HGI30_12040.
3'-UMP => Uridine. 3'-UMP + H2O <=> Uridine + Orthophosphate (R01877, EC 3.1.3.6). Catalysed by 2',3'-cyclic-nucleotide 2'-phosphodiesterase / 3'-nucleotidase / 5'-nucleotidase: HGI30_07370.
2',3'-Cyclic CMP => 3'-CMP. 2',3'-Cyclic CMP + H2O <=> 3'-CMP (R03929, EC 3.1.4.16). Catalysed by 2',3'-cyclic-nucleotide 2'-phosphodiesterase / 3'-nucleotidase / 5'-nucleotidase: HGI30_07370; 2',3'-cyclic-nucleotide 2'-phosphodiesterase: HGI30_12040.
3'-CMP => Cytidine. 3'-CMP + H2O <=> Cytidine + Orthophosphate (R02370, EC 3.1.3.6). Catalysed by 2',3'-cyclic-nucleotide 2'-phosphodiesterase / 3'-nucleotidase / 5'-nucleotidase: HGI30_07370.

Name of this pathway: Pyrimidine metabolism - Paenibacillus albicereus
KEGG pathway palr00240
Class: Metabolism > Nucleotide metabolism

[Modules complete in this genome]
Pyrimidine ribonucleotide biosynthesis, UMP => UDP/UTP,CDP/CTP (M00052)
Deoxyribonucleotide biosynthesis, ADP/GDP/CDP/UDP => dATP/dGTP/dCTP/dUTP (M00053)
Pyrimidine deoxyribonucleotide biosynthesis, UDP => dTTP (M00938)
